Secondary metabolism > terpenoids > terpene biosynthesis > mono-/sesquiterpene-/diterpene synthase
Tarenaya hassleriana, MapMan bin assignment (PLAZA 5.0)

Identifier: 9.1.4.2
Parent bin: Secondary metabolism > terpenoids > terpene biosynthesis

Genes assigned to this bin (26):
THA.LOC104798916, THA.LOC104805843, THA.LOC104805844, THA.LOC104809235, THA.LOC104809526, THA.LOC104809528, THA.LOC104809623, THA.LOC104811170, THA.LOC104813173, THA.LOC104814037, THA.LOC104816136, THA.LOC104816938, THA.LOC104817080, THA.LOC104817852, THA.LOC104818121, THA.LOC104818160, THA.LOC104818164, THA.LOC104818498, THA.LOC104818931, THA.LOC104818943, THA.LOC104819156, THA.LOC104821078, THA.LOC104821085, THA.LOC104822557, THA.LOC104826711,
THA.LOC104826712
